A KEGG organism pathway
Organism: Pungitius pungitius (ninespine stickleback) (Eukaryotes > Animals > Fishes > other Teleostei)
Projected from a reference pathway through KEGG orthologs, so not all of it need apply to this organism.

## Reactions
- Sulfate <=> Adenylyl sulfate. ATP + Sulfate <=> Diphosphate + Adenylyl sulfate (R00529, EC 2.7.7.4). Catalysed by 3'-phosphoadenosine 5'-phosphosulfate synthase: 119213977, papss1 (119218162).
- Adenylyl sulfate => 3'-Phosphoadenylyl sulfate. ATP + Adenylyl sulfate <=> ADP + 3'-Phosphoadenylyl sulfate (R00509, EC 2.7.1.25). Catalysed by 3'-phosphoadenosine 5'-phosphosulfate synthase: 119213977, papss1.
- 3'-Phosphoadenylyl sulfate => Adenylyl sulfate. 3'-Phosphoadenylyl sulfate + H2O <=> Adenylyl sulfate + Orthophosphate (R00508, EC 3.1.3.7). Catalysed by 3'(2'), 5'-bisphosphate nucleotidase: 119194692, bpnt1 (119195323); Golgi-resident PAP phosphatase: bpnt2 (119209283).
- Sulfite => Sulfate. Sulfite + Oxygen + H2O <=> Sulfate + Hydrogen peroxide (R00533, EC 1.8.3.1). Catalysed by sulfite oxidase: suox (119230155).
- S-Sulfanylglutathione => Sulfite. S-Sulfanylglutathione + Oxygen + H2O <=> Glutathione + Sulfite (R08678, EC 1.13.11.18). Catalysed by sulfur dioxygenase: ethe1 (119198124).
- Methanethiol => Hydrogen sulfide. Methanethiol + Oxygen + H2O <=> Hydrogen sulfide + Formaldehyde + Hydrogen peroxide (R01851, EC 1.8.3.4). Catalysed by methanethiol oxidase: selenbp1 (119198038).
- Thiosulfate => Sulfite. Thiosulfate + Cyanide ion <=> Sulfite + Thiocyanate (R01931, EC 2.8.1.1). Catalysed by thiosulfate/3-mercaptopyruvate sulfurtransferase: mpst (119220957).

The pathway described above: Sulfur metabolism - Pungitius pungitius (ninespine stickleback)
KEGG pathway ppug00920
Class: Metabolism > Energy metabolism
